Glutathione biosynthesis in Botrytis fragariae

Class: Sulfur metabolism. Proteins placed by automatic annotation (unreviewed entries).

Sub-pathway: glutathione from L-cysteine and L-glutamate
Step 1 of 2: glutamate--cysteine ligase (EC 6.3.2.2). Genes: Bfra_003630 (A0A8H6EK35)
  L-cysteine + L-glutamate + ATP = gamma-L-glutamyl-L-cysteine + ADP + phosphate + H(+) [RHEA:13285]
Step 2 of 2: glutathione synthase (EC 6.3.2.3). Genes: Bfra_004821 (A0A8H6EID6)
  gamma-L-glutamyl-L-cysteine + glycine + ATP = glutathione + ADP + phosphate + H(+) [RHEA:13557]

Not placed at a step:
Other members. Genes: Bfra_003426 (A0A8H6AWB7)
